CTP biosynthesis via salvage pathway in Staphylococcus saccharolyticus

Class: Pyrimidine metabolism. Proteins placed by automatic annotation (unreviewed entries).

Sub-pathway: CTP from cytidine
Step 1 of 3: uridine/cytidine kinase (EC 2.7.1.48). Genes: udk (NCTC11807_01417, A0A380H2T1)
  uridine + ATP = UMP + ADP + H(+) [RHEA:16825]
  cytidine + ATP = CMP + ADP + H(+) [RHEA:24674]
